Organism: Baudoinia panamericana UAMH 10762. Proteins placed by automatic annotation (unreviewed entries).

Sub-pathway: 2-oxobutanoate from L-threonine
Step 1 of 1: threonine ammonia-lyase (EC 4.3.1.19). Genes: BAUCODRAFT_140794 (M2MD81)
  L-threonine = 2-oxobutanoate + NH4(+) [RHEA:22108]

Sub-pathway: L-isoleucine from 2-oxobutanoate
Step 1 of 4: acetolactate synthase (EC 2.2.1.6). Genes: BAUCODRAFT_76975 (M2MNP9)
  2 pyruvate + H(+) = (2S)-2-acetolactate + CO2 [RHEA:25249]
Step 2 of 4: ketol-acid reductoisomerase (NADP(+)) (EC 1.1.1.86); ketol-acid reductoisomerase [NAD(P)(+)] (EC 1.1.1.383). Genes: BAUCODRAFT_97546 (M2N1J6)
  (2R)-2,3-dihydroxy-3-methylbutanoate + NADP(+) = (2S)-2-acetolactate + NADPH + H(+) [RHEA:22068]
  (2R,3R)-2,3-dihydroxy-3-methylpentanoate + NADP(+) = (S)-2-ethyl-2-hydroxy-3-oxobutanoate + NADPH + H(+) [RHEA:13493]
Step 3 of 4: dihydroxy-acid dehydratase (EC 4.2.1.9). Genes: BAUCODRAFT_129421 (M2NIH9)
  (2R)-2,3-dihydroxy-3-methylbutanoate = 3-methyl-2-oxobutanoate + H2O [RHEA:24809]
  (2R,3R)-2,3-dihydroxy-3-methylpentanoate = (S)-3-methyl-2-oxopentanoate + H2O [RHEA:27694]
Step 3 of 4: dihydroxy-acid dehydratase (EC 4.2.1.9). Genes: BAUCODRAFT_340119 (M2N673)
  (2R,3R)-2,3-dihydroxy-3-methylpentanoate = (S)-3-methyl-2-oxopentanoate + H2O [RHEA:27694]
  (2R)-2,3-dihydroxy-3-methylbutanoate = 3-methyl-2-oxobutanoate + H2O [RHEA:24809]

Not placed at a step:
Other members. Genes: BAUCODRAFT_68862 (M2MLD6)

Pathway: L-isoleucine biosynthesis (amino-acid biosynthesis) in Baudoinia panamericana UAMH 10762.
